UDP-N-acetyl-alpha-D-glucosamine biosynthesis in Mesobacillus persicus

Class: Nucleotide-sugar biosynthesis. Proteins placed by automatic annotation (unreviewed entries).

Sub-pathway: UDP-N-acetyl-alpha-D-glucosamine from N-acetyl-alpha-D-glucosamine 1-phosphate
Step 1 of 1: UDP-N-acetylglucosamine diphosphorylase (EC 2.7.7.23); glucosamine-1-phosphate N-acetyltransferase (EC 2.3.1.157). Genes: glmU (SAMN05192533_12225, A0A1H8JR91)
  N-acetyl-alpha-D-glucosamine 1-phosphate + UTP + H(+) = UDP-N-acetyl-alpha-D-glucosamine + diphosphate [RHEA:13509]
  alpha-D-glucosamine 1-phosphate + acetyl-CoA = N-acetyl-alpha-D-glucosamine 1-phosphate + CoA + H(+) [RHEA:13725]
